Pathway: Measles - Ochotona princeps (American pika)
KEGG pathway opi05162
Organism: Ochotona princeps (American pika) (Eukaryotes > Animals > Mammals > Lagomorpha)
The steps and any description are KEGG's general ones. This genome's genes are matched to them by orthology.
Class: Human Diseases > Infectious disease: viral

Measles virus (MV) is highly contagious virus that leads infant death worldwide. Humans are the unique natural reservoir for this virus. MV infection is characterized by virus-induced immune suppression that can lead to increased susceptibility to secondary bacterial and viral infections. The P, V and C proteins act as virulence factors to suppress innate immune response in host by inhibiting signaling for both type I IFN induction and JAK/STAT-mediated interferon-stimulated gene (ISG) induction. Moreover,  H protein expressed on viral particles and binding to SLAM or CD46,  as well as N protein liberated from infected cells and interacting with Fc-gamma R, causes an inhibition of IL-12 synthesis in dendritic cells. IL-12 is a key cytokine inducing cellular immune responses to protect host from the harm caused by pathogenic infections.

## Interactions and regulation (reference wiring, genes placed by orthology)
CD46/101535967 [CD46]/101535731 [CD46] binds MSN.
RIGI activates MAVS.
MAVS activates TRAF3 and CHUK/IKBKB/IKBKG.
TRAF3 activates the complex of IKBKE + TBK1.
The complex of IKBKE + TBK1 activates IRF3 by phosphorylation.
IRF3 induces expression of 101532843 [IFNA]/101533081 [IFNA] and IFNB1.
CHUK/IKBKB/IKBKG activates NFKBIB/NFKBIA.
IFIH1 activates MAVS.
NFKB1/RELA induces expression of 101532843 [IFNA]/101533081 [IFNA] and IFNB1.
TLR2/TLR4 activates MYD88.
MYD88 activates IRAK1/IRAK4.
IRAK1/IRAK4 activates TRAF6.
TRAF6 activates the complex of MAP3K7 + TAB2.
The complex of MAP3K7 + TAB2 activates CHUK/IKBKB/IKBKG by phosphorylation.
The complex of MAP3K7 + TAB2 indirectly activates MAPK10/MAPK9/MAPK8.
MAPK10/MAPK9/MAPK8 activates JUN/FOS.
JUN/FOS induces expression of IL1A/IL1B, IL6 and IL12A/IL12B/101520638 [IL12B].
TLR7/TLR9/101518520 [TLR7] activates MYD88.
IRAK1/IRAK4 activates IRF7.
IRF7 induces expression of 101532843 [IFNA]/101533081 [IFNA] and IFNB1.
IFNB1/101532843 [IFNA]/101533081 [IFNA] activates IFNAR2.
IFNAR2 binds JAK1/TYK2.
JAK1/TYK2 activates STAT1/STAT2 by phosphorylation.
STAT1/STAT2 binds IRF9.
IRF9 induces expression of 101528904 [OAS], ADAR, 101519387 [MX]/101519882 [MX] and EIF2AK1 group (EIF2AK1, EIF2AK2, EIF2AK3, EIF2AK4).
RACK1 binds IFNAR2 and STAT1/STAT2.
TNFAIP3 inhibits TRAF6.
NFKB1/RELA induces expression of IL1A/IL1B, IL6 and IL12A/IL12B/101520638 [IL12B].
EIF2AK1 group phosphorylates EIF2S1.
FASLG activates FAS.
FAS activates FADD.
FADD activates CASP8.
CASP8 activates CASP3 and BID.
BID activates BAX and BAK1.
RCHY1 inhibits TP53 by ubiquitination.
TP73 induces expression of BBC3.
TRADD activates FADD.
BAD inhibits BCL2 and BCL2L1.
BCL2 inhibits BAX and BAK1.
101519014 [CYC] group (101519014 [CYC], 105941493 [CYC], 105941968 [CYC], 101526617 [CYC], 101527226 [CYC]) activates CASP9.
CASP9 activates CASP3.
APAF1 activates CASP9.
CDKN1B inhibits the complex of CCND1 group (CCND1, CCND2, CCND3, CCNE1, CCNE2, 101522364 [CCNE]) + CDK4/CDK6/CDK2.
IL2 activates IL2RA/IL2RB/IL2RG.
IL2RA/IL2RB/IL2RG binds JAK1/JAK3.
JAK1/JAK3 activates STAT3/STAT5A/101518842 [STAT5B] by phosphorylation.
CD28 indirectly activates PIK3R2 group (PIK3R2, PIK3R1, PIK3R3, PIK3CA, PIK3CD, PIK3CB).
PIK3R2 group activates Phosphatidylinositol-3,4,5-trisphosphate.
Phosphatidylinositol-3,4,5-trisphosphate activates AKT2/AKT1/AKT3.
AKT2/AKT1/AKT3 inhibits GSK3B by phosphorylation.
CBLB inhibits PIK3R2 group by ubiquitination.
SLAMF1 inhibits and represses expression of IL12A/IL12B/101520638 [IL12B].
FCGR2B inhibits and represses expression of IL12A/IL12B/101520638 [IL12B].

## Genes
CD46 (101526861): membrane cofactor protein [K04007]
101535967: membrane cofactor protein-like [K04007]
101535731: membrane cofactor protein-like [K04007]
MSN (101529154): moesin [K05763]
SLAMF1 (101533749): signaling lymphocytic activation molecule [K06536]
101519562: CD209 antigen-like protein C [K06563]
101519809: CD209 antigen-like protein E [K06563]
RIGI (101524783): antiviral innate immune response receptor RIG-I isoform X1 [K12646; EC 5.6.2.6]
IFIH1 (101522167): interferon-induced helicase C domain-containing protein 1 [K12647; EC 5.6.2.6]
MAVS (101533668): mitochondrial antiviral-signaling protein [K12648]
TRAF3 (101522714): TNF receptor-associated factor 3 isoform X1 [K03174]
IKBKE (101529588): inhibitor of nuclear factor kappa-B kinase subunit epsilon [K07211; EC 2.7.11.10]
TBK1 (101524697): serine/threonine-protein kinase TBK1 [K05410; EC 2.7.11.10]
IRF3 (101528748): interferon regulatory factor 3 [K05411]
CHUK (101536073): inhibitor of nuclear factor kappa-B kinase subunit alpha [K04467; EC 2.7.11.10]
IKBKB (101517015): inhibitor of nuclear factor kappa-B kinase subunit beta isoform X1 [K07209; EC 2.7.11.10]
IKBKG (101535976): NF-kappa-B essential modulator [K07210]
NFKBIB (101522585): NF-kappa-B inhibitor beta isoform X1 [K02581]
NFKBIA (101536420): NF-kappa-B inhibitor alpha [K04734]
NFKB1 (101531611): LOW QUALITY PROTEIN: nuclear factor NF-kappa-B p105 subunit [K02580]
RELA (101530066): transcription factor p65 [K04735]
TLR7 (101534566): toll-like receptor 7 [K05404]
101518520: LOW QUALITY PROTEIN: toll-like receptor 7 [K05404]
TLR9 (101520893): toll-like receptor 9 [K10161]
MYD88 (101524248): myeloid differentiation primary response protein MyD88 isoform X2 [K04729]
IRAK1 (101523491): interleukin-1 receptor-associated kinase 1 [K04730; EC 2.7.11.1]
IRAK4 (101526929): interleukin-1 receptor-associated kinase 4 [K04733; EC 2.7.11.1]
IRF7 (101519172): interferon regulatory factor 7 [K09447]
101532843: interferon alpha [K05414]
101533081: interferon alpha [K05414]
IFNB1 (101533318): interferon beta [K05415]
TLR2 (101523730): toll-like receptor 2 [K10159]
TLR4 (101536535): toll-like receptor 4 [K10160]
TRAF6 (101518298): TNF receptor-associated factor 6 [K03175; EC 2.3.2.27]
CSNK2A1 (101522550): casein kinase II subunit alpha [K03097; EC 2.7.11.1]
CSNK2A2 (101532766): casein kinase II subunit alpha' [K03097; EC 2.7.11.1]
CSNK2B (101523254): casein kinase II subunit beta [K03115]
TNFAIP3 (101530617): LOW QUALITY PROTEIN: tumor necrosis factor alpha-induced protein 3 [K11859; EC 3.4.19.12]
MAP3K7 (101533713): mitogen-activated protein kinase kinase kinase 7 isoform X1 [K04427; EC 2.7.11.25]
TAB2 (101517735): TGF-beta-activated kinase 1 and MAP3K7-binding protein 2 [K04404]
MAPK10 (101531453): mitogen-activated protein kinase 10 isoform X1 [K04440; EC 2.7.11.24]
MAPK9 (101524844): mitogen-activated protein kinase 9 isoform X1 [K04440; EC 2.7.11.24]
MAPK8 (101518695): mitogen-activated protein kinase 8 [K04440; EC 2.7.11.24]
JUN (101521685): transcription factor AP-1 [K04448]
FOS (101526067): proto-oncogene c-Fos isoform X1 [K04379]
IL1A (101534324): interleukin-1 alpha [K04383]
IL1B (101529213): interleukin-1 beta [K04519]
IL6 (101531329): interleukin-6 precursor [K05405]
IL12A (101518190): interleukin-12 subunit alpha [K05406]
101520638: interleukin-12 subunit beta-like [K05425]
IL12B (101523854): interleukin-12 subunit beta [K05425]
IFNAR2 (101524335): interferon alpha/beta receptor 2 [K05131]
RACK1 (101531895): receptor of activated protein C kinase 1 [K14753]
JAK1 (101535293): tyrosine-protein kinase JAK1 [K11217; EC 2.7.10.2]
TYK2 (101521104): non-receptor tyrosine-protein kinase TYK2 [K11219; EC 2.7.10.2]
STAT1 (101525476): signal transducer and activator of transcription 1-alpha/beta [K11220]
STAT2 (101536685): signal transducer and activator of transcription 2 [K11221]
IRF9 (101535928): interferon regulatory factor 9 [K04693]
101528904: 2'-5'-oligoadenylate synthase 3 [K14216; EC 2.7.7.84]
ADAR (101527981): double-stranded RNA-specific adenosine deaminase isoform X1 [K12968; EC 3.5.4.37]
101519387: interferon-induced GTP-binding protein Mx [K14754]
101519882: interferon-induced GTP-binding protein Mx [K14754]
EIF2AK1 (101533149): eukaryotic translation initiation factor 2-alpha kinase 1 [K16194; EC 2.7.11.1]
EIF2AK2 (105941681): interferon-induced, double-stranded RNA-activated protein kinase [K16195; EC 2.7.11.1]
EIF2AK3 (101527487): eukaryotic translation initiation factor 2-alpha kinase 3 [K08860; EC 2.7.11.1]
EIF2AK4 (101530578): eIF-2-alpha kinase GCN2 [K16196; EC 2.7.11.1]
RAB9A (101535487): ras-related protein Rab-9A [K07899]
RAB9B (101523696): ras-related protein Rab-9B [K07900]
101520225: heat shock 70 kDa protein 1 isoform X1 [K03283]
101520474: heat shock 70 kDa protein 1-like isoform X1 [K03283]
101517130: heat shock 70 kDa protein 1-like isoform X1 [K03283]
HSPA8 (101517817): heat shock cognate 71 kDa protein [K03283]
EIF3H (101534453): eukaryotic translation initiation factor 3 subunit H [K03247]
EIF2S1 (101522715): eukaryotic translation initiation factor 2 subunit 1 [K03237]
RCHY1 (101533776): RING finger and CHY zinc finger domain-containing protein 1 [K10144; EC 2.3.2.27]
TP53 (101528346): cellular tumor antigen p53 [K04451]
TP73 (101519640): tumor protein p73 isoform X3 [K10148]
BBC3 (101534750): bcl-2-binding component 3 isoform X2 [K10132]
FASLG (101528266): tumor necrosis factor ligand superfamily member 6 [K04389]
FAS (101528938): tumor necrosis factor receptor superfamily member 6 [K04390]
TRADD (101518461): tumor necrosis factor receptor type 1-associated DEATH domain protein [K03171]
FADD (101521668): FAS-associated death domain protein [K02373]
CASP8 (101521762): caspase-8 [K04398; EC 3.4.22.61]
BID (101530204): LOW QUALITY PROTEIN: BH3-interacting domain death agonist [K04726]
BAX (101517703): apoptosis regulator BAX [K02159]
BAK1 (101516199): bcl-2 homologous antagonist/killer [K14021]
BCL2 (101517543): apoptosis regulator Bcl-2 [K02161]
BCL2L1 (101518143): bcl-2-like protein 1 [K04570]
BAD (101534340): bcl2-associated agonist of cell death [K02158]
101519014: cytochrome c [K08738]
105941493: cytochrome c [K08738]
105941968: cytochrome c [K08738]
101526617: cytochrome c [K08738]
101527226: cytochrome c [K08738]
APAF1 (101517311): LOW QUALITY PROTEIN: apoptotic protease-activating factor 1 [K02084]
CASP9 (101526499): caspase-9 [K04399; EC 3.4.22.62]
CASP3 (101531640): caspase-3 isoform X1 [K02187; EC 3.4.22.56]
CDKN1B (101522654): cyclin-dependent kinase inhibitor 1B [K06624]
CCND1 (101531631): G1/S-specific cyclin-D1 isoform X2 [K04503]
CCND2 (101528096): G1/S-specific cyclin-D2 [K10151]
CCND3 (101535218): G1/S-specific cyclin-D3 isoform X1 [K10152]
CCNE1 (101524825): G1/S-specific cyclin-E1 [K06626]
101522364: G1/S-specific cyclin-E2-like [K06626]
CCNE2 (101520975): G1/S-specific cyclin-E2 [K06626]
CDK4 (101530437): cyclin-dependent kinase 4 [K02089; EC 2.7.11.22]
CDK6 (101530682): cyclin-dependent kinase 6 [K02091; EC 2.7.11.22]
CDK2 (101516195): cyclin-dependent kinase 2 isoform X1 [K02206; EC 2.7.11.22]
CD3D (101529860): T-cell surface glycoprotein CD3 delta chain isoform X1 [K06450]
CD3E (101521312): T-cell surface glycoprotein CD3 epsilon chain [K06451]
CD3G (101521553): T-cell surface glycoprotein CD3 gamma chain [K06452]
CD28 (101517944): T-cell-specific surface glycoprotein CD28 [K06470]
IL2 (101519556): interleukin-2 [K05429]
IL2RA (101526738): interleukin-2 receptor subunit alpha [K05068]
IL2RB (101523537): interleukin-2 receptor subunit beta [K05069]
IL2RG (101536616): cytokine receptor common subunit gamma isoform X2 [K05070]
PIK3R2 (101532354): phosphatidylinositol 3-kinase regulatory subunit beta [K02649]
PIK3R1 (101517982): phosphatidylinositol 3-kinase regulatory subunit alpha isoform X1 [K02649]
PIK3R3 (101528030): phosphatidylinositol 3-kinase regulatory subunit gamma isoform X1 [K02649]
PIK3CA (101519449): phosphatidylinositol 4,5-bisphosphate 3-kinase catalytic subunit alpha isoform [K00922; EC 2.7.1.153]
PIK3CD (101533851): phosphatidylinositol 4,5-bisphosphate 3-kinase catalytic subunit delta isoform isoform X3 [K00922; EC 2.7.1.153]
PIK3CB (101533024): phosphatidylinositol 4,5-bisphosphate 3-kinase catalytic subunit beta isoform [K00922; EC 2.7.1.153]
CBLB (101527411): E3 ubiquitin-protein ligase CBL-B isoform X1 [K22517; EC 2.3.2.27]
AKT2 (101533296): RAC-beta serine/threonine-protein kinase [K04456; EC 2.7.11.1]
AKT1 (101519021): RAC-alpha serine/threonine-protein kinase [K04456; EC 2.7.11.1]
AKT3 (101525801): RAC-gamma serine/threonine-protein kinase isoform X1 [K04456; EC 2.7.11.1]
GSK3B (101533693): glycogen synthase kinase-3 beta isoform X1 [K03083; EC 2.7.11.26]
JAK3 (101527090): tyrosine-protein kinase JAK3 [K11218; EC 2.7.10.2]
STAT3 (101528287): signal transducer and activator of transcription 3 isoform X2 [K04692]
STAT5A (101519331): signal transducer and activator of transcription 5A [K11223]
101518842: signal transducer and activator of transcription 5B [K11224]
FCGR2B (101523293): low affinity immunoglobulin gamma Fc region receptor II-b [K12560]

## Compounds on the reference map, across all species
Phosphatidylinositol-3,4,5-trisphosphate

## Related pathways
Cell cycle; p53 signaling pathway; Ubiquitin mediated proteolysis; Apoptosis; Toll-like receptor signaling pathway; RIG-I-like receptor signaling pathway; JAK-STAT signaling pathway; Th1 and Th2 cell differentiation; T cell receptor signaling pathway
